pyrimidine ribonucleotides interconversion

Organism: Oryza glaberrima
Source: OglaberrimaCyc enzyme list, placed on PMN pathways by enzyme name (computationally predicted pathway/genome database)

Reactions in order:
1. 2 H2O + UTP => 2 H+ + 2 phosphate + UMP (EC 3.6.1.5; RXN-12199)
   no enzyme is linked to this step in the database
   follows step 5
2. UDP + H2O => phosphate + UMP + H+ (EC 3.6.1.6; RXN-12197)
   no enzyme is linked to this step in the database
   follows step 3
3. ATP + UMP => ADP + UDP (EC 2.7.4.22, 2.7.4.14; RXN-12002)
   enzyme: UMP kinase, encoded by ORGLA04G0085500, ORGLA04G0002600, ORGLA07G0176600, ORGLA02G0299700, ORGLA06G0060700, ORGLA01G0387800, ORGLA06G0006200
   follows step 1
4. H2O + UTP => H+ + phosphate + UDP (EC 3.6.1.15; RXN-12196)
   no enzyme is linked to this step in the database
   follows step 5
5. ATP + UDP => ADP + UTP (EC 2.7.4.6; UDPKIN-RXN)
   no enzyme is linked to this step in the database
   follows step 3
6. ATP + UTP + L-glutamine + H2O => 2 H+ + ADP + phosphate + CTP + L-glutamate (EC 6.3.4.2; CTPSYN-RXN)
   enzyme: CTP synthetase, encoded by ORGLA03G0414200, ORGLA12G0135700, ORGLA05G0228600, ORGLA05G0230200, ORGLA01G0203300, ORGLA01G0183200
7. H2O + CTP => H+ + phosphate + CDP (EC 3.6.1.15; RXN-12195)
   no enzyme is linked to this step in the database
8. ADP + CTP => ATP + CDP (EC 2.7.4.6; CDPKIN-RXN)
   no enzyme is linked to this step in the database
   follows step 6
9. CDP + H2O => phosphate + CMP + H+ (EC 3.6.1.6; RXN-12198)
   no enzyme is linked to this step in the database
   follows step 7, 11
10. 2 H2O + CTP => 2 H+ + 2 phosphate + CMP (EC 3.6.1.5; RXN-12200)
   no enzyme is linked to this step in the database
   follows step 6
11. ATP + CMP <=> ADP + CDP (EC 2.7.4.14, 2.7.4.25; RXN-11832)
   enzyme: CMP kinase, encoded by ORGLA04G0002600, ORGLA07G0176600, ORGLA02G0299700, ORGLA06G0060700, ORGLA06G0006200
   follows step 9

Genes (13): ORGLA04G0085500, ORGLA04G0002600, ORGLA07G0176600, ORGLA02G0299700, ORGLA06G0060700, ORGLA01G0387800, ORGLA06G0006200, ORGLA03G0414200, ORGLA12G0135700, ORGLA05G0228600, ORGLA05G0230200, ORGLA01G0203300, ORGLA01G0183200

Identifier: PWY-5687
Synonyms: pyrimidine biosynthesis
Pathway class: Pyrimidine Nucleotide Biosynthesis
Linked pathways: UMP -> UMP biosynthesis I

Summary (from the reference record of this pathway):
General Background Pyrimidine and purine nucleotides represent fundamental compounds central to both primary metabolism and many aspects of secondary plant metabolism. Involved in many cellular processes, pyrimidines are considered of vital importance for growth, development and reproduction [PMID 16669783, 9576794]. The de novo biosynthesis of pyrimidine ribonucleotides gives rise to uridine-5'-phosphate (UMP) from which all other pyrimidines within the cell are derived. Further phosphotransfer and nucleotide modification reactions (illustrated in this pathway) convert the monophosphate to diphosphate and triphosphate nucleotides. UDP is of special importance as it serves as a glycosyl carrier in a plethora of reactions involved in many primary and secondary metabolism pathways. About This Pathway The pyrimidine nucleotide metabolism enclosing phosphotransfer and nucleotide modification routes appears to connect to a network of interacting metabolic pathways involved in growth and development which is not well understood [PMID 15561724]. The first enzyme of the pathway, uridylate kinase, catalyzes the phosphorylation of UMP to form UDP. The enzyme from plants catalyzes both the formation of UDP and CDP from their corresponding monophosphates, and was thus named UMP/CMP kinase [PMID 15604701]. The conserved glycine-rich sequence GGPG(S/A)GK, a hallmark for all eukaryotic monophosphokinases [PMID 17143579], has been found of significant importance for ATP binding and enzyme catalysis [PMID 1303803]. The next enzyme in the pathway, nucleoside diphosphate kinase (NDK), catalyzes a reaction in which the terminal phosphate of a nucleoside-triphosphate is transferred to a nucleoside-diphosphate - in this case, the transfer of a phosphate from ATP to UDP, forming UTP. The enzyme has a broad substrate specificity, and is involved in the biosynthesis of several nucleoside-triphosphates, including formation of CTP from CDP. In Arabidopsis thaliana the enzyme is encoded by a small gene family and has been demonstrated to mediate polar auxin transport in plants [PMID 15927941] and interact with other proteins conferring stress tolerance [PMID 12506203]. Interconversion between thymidine and cytidine nucleosides is made possible by the glutamine (or ammonia)-dependnet enzyme CTP synthetase.
